Organism: Panicum virgatum
Source: PlantRegMap (part 10 of 12)

Genes with the motif in their promoter, continued:
Pavir.8NG033700 Pavir.8NG033900 Pavir.8NG034100 Pavir.8NG034400 Pavir.8NG034700 Pavir.8NG035000 Pavir.8NG036900 Pavir.8NG037000 Pavir.8NG037900 Pavir.8NG039400 Pavir.8NG041000 Pavir.8NG042700 Pavir.8NG043100 Pavir.8NG043500 Pavir.8NG043600 Pavir.8NG043700 Pavir.8NG044300 Pavir.8NG044500 Pavir.8NG044600 Pavir.8NG044900 Pavir.8NG045700 Pavir.8NG045800 Pavir.8NG046100 Pavir.8NG046200 Pavir.8NG046300
Pavir.8NG047500 Pavir.8NG048400 Pavir.8NG049200 Pavir.8NG050300 Pavir.8NG050600 Pavir.8NG051100 Pavir.8NG052800 Pavir.8NG052900 Pavir.8NG053100 Pavir.8NG053200 Pavir.8NG054300 Pavir.8NG054400 Pavir.8NG054800 Pavir.8NG056400 Pavir.8NG057000 Pavir.8NG057200 Pavir.8NG057300 Pavir.8NG058500 Pavir.8NG058600 Pavir.8NG059200 Pavir.8NG059800 Pavir.8NG059900 Pavir.8NG060400 Pavir.8NG060700 Pavir.8NG061100
Pavir.8NG061200 Pavir.8NG061700 Pavir.8NG061800 Pavir.8NG062700 Pavir.8NG063300 Pavir.8NG063500 Pavir.8NG064000 Pavir.8NG064400 Pavir.8NG065800 Pavir.8NG066200 Pavir.8NG066900 Pavir.8NG067600 Pavir.8NG067700 Pavir.8NG067800 Pavir.8NG067900 Pavir.8NG068200 Pavir.8NG068300 Pavir.8NG069900 Pavir.8NG070500 Pavir.8NG070800 Pavir.8NG071700 Pavir.8NG072000 Pavir.8NG072700 Pavir.8NG072800 Pavir.8NG073000
Pavir.8NG073300 Pavir.8NG073800 Pavir.8NG073900 Pavir.8NG074200 Pavir.8NG074700 Pavir.8NG075600 Pavir.8NG075700 Pavir.8NG075900 Pavir.8NG076200 Pavir.8NG076700 Pavir.8NG078400 Pavir.8NG080100 Pavir.8NG080600 Pavir.8NG080700 Pavir.8NG080800 Pavir.8NG082200 Pavir.8NG082800 Pavir.8NG083100 Pavir.8NG083300 Pavir.8NG083600 Pavir.8NG083800 Pavir.8NG085400 Pavir.8NG085600 Pavir.8NG087400 Pavir.8NG087500
Pavir.8NG089700 Pavir.8NG089900 Pavir.8NG090600 Pavir.8NG091100 Pavir.8NG091600 Pavir.8NG092400 Pavir.8NG092600 Pavir.8NG092700 Pavir.8NG093000 Pavir.8NG093100 Pavir.8NG093200 Pavir.8NG093900 Pavir.8NG094400 Pavir.8NG094800 Pavir.8NG095900 Pavir.8NG096000 Pavir.8NG096200 Pavir.8NG096600 Pavir.8NG096700 Pavir.8NG098200 Pavir.8NG098500 Pavir.8NG099100 Pavir.8NG099300 Pavir.8NG099600 Pavir.8NG099700
Pavir.8NG103000 Pavir.8NG103400 Pavir.8NG103500 Pavir.8NG104700 Pavir.8NG107000 Pavir.8NG109000 Pavir.8NG109700 Pavir.8NG110300 Pavir.8NG111000 Pavir.8NG111600 Pavir.8NG112000 Pavir.8NG112600 Pavir.8NG112700 Pavir.8NG113100 Pavir.8NG113400 Pavir.8NG114200 Pavir.8NG114500 Pavir.8NG115600 Pavir.8NG115700 Pavir.8NG115800 Pavir.8NG116400 Pavir.8NG116900 Pavir.8NG118000 Pavir.8NG118200 Pavir.8NG118300
Pavir.8NG118700 Pavir.8NG119500 Pavir.8NG120300 Pavir.8NG120400 Pavir.8NG120900 Pavir.8NG121900 Pavir.8NG123400 Pavir.8NG123600 Pavir.8NG125000 Pavir.8NG125200 Pavir.8NG125900 Pavir.8NG126200 Pavir.8NG127500 Pavir.8NG127900 Pavir.8NG128500 Pavir.8NG129000 Pavir.8NG129100 Pavir.8NG129400 Pavir.8NG129500 Pavir.8NG129700 Pavir.8NG130200 Pavir.8NG130400 Pavir.8NG131100 Pavir.8NG132800 Pavir.8NG132900
Pavir.8NG133000 Pavir.8NG134600 Pavir.8NG135900 Pavir.8NG136200 Pavir.8NG136300 Pavir.8NG136700 Pavir.8NG137200 Pavir.8NG139400 Pavir.8NG139700 Pavir.8NG140100 Pavir.8NG140900 Pavir.8NG141900 Pavir.8NG142100 Pavir.8NG143100 Pavir.8NG143400 Pavir.8NG143500 Pavir.8NG143900 Pavir.8NG144000 Pavir.8NG147100 Pavir.8NG147500 Pavir.8NG148200 Pavir.8NG149200 Pavir.8NG149400 Pavir.8NG149700 Pavir.8NG150000
Pavir.8NG150800 Pavir.8NG151200 Pavir.8NG152000 Pavir.8NG152200 Pavir.8NG152300 Pavir.8NG152400 Pavir.8NG152800 Pavir.8NG153000 Pavir.8NG153200 Pavir.8NG153700 Pavir.8NG155900 Pavir.8NG156800 Pavir.8NG157400 Pavir.8NG158800 Pavir.8NG160400 Pavir.8NG161700 Pavir.8NG161800 Pavir.8NG164500 Pavir.8NG164900 Pavir.8NG165000 Pavir.8NG165200 Pavir.8NG166700 Pavir.8NG167100 Pavir.8NG167200 Pavir.8NG168200
Pavir.8NG169400 Pavir.8NG170100 Pavir.8NG171400 Pavir.8NG172100 Pavir.8NG172800 Pavir.8NG175100 Pavir.8NG175300 Pavir.8NG178200 Pavir.8NG179000 Pavir.8NG180500 Pavir.8NG181300 Pavir.8NG182100 Pavir.8NG182300 Pavir.8NG183100 Pavir.8NG183200 Pavir.8NG183700 Pavir.8NG184900 Pavir.8NG187100 Pavir.8NG187400 Pavir.8NG187700 Pavir.8NG189500 Pavir.8NG189600 Pavir.8NG190300 Pavir.8NG190600 Pavir.8NG191200
Pavir.8NG191400 Pavir.8NG191700 Pavir.8NG192800 Pavir.8NG193700 Pavir.8NG194500 Pavir.8NG196000 Pavir.8NG196500 Pavir.8NG197800 Pavir.8NG197900 Pavir.8NG198900 Pavir.8NG200700 Pavir.8NG201100 Pavir.8NG202700 Pavir.8NG203300 Pavir.8NG204000 Pavir.8NG204100 Pavir.8NG204400 Pavir.8NG205100 Pavir.8NG205700 Pavir.8NG205800 Pavir.8NG206000 Pavir.8NG207300 Pavir.8NG207500 Pavir.8NG207700 Pavir.8NG207800
Pavir.8NG208300 Pavir.8NG209600 Pavir.8NG209800 Pavir.8NG212400 Pavir.8NG213600 Pavir.8NG214200 Pavir.8NG214300 Pavir.8NG215500 Pavir.8NG215600 Pavir.8NG216400 Pavir.8NG216500 Pavir.8NG216700 Pavir.8NG217000 Pavir.8NG217400 Pavir.8NG217600 Pavir.8NG218100 Pavir.8NG218400 Pavir.8NG218900 Pavir.8NG219200 Pavir.8NG219900 Pavir.8NG222000 Pavir.8NG222300 Pavir.8NG222500 Pavir.8NG222900 Pavir.8NG223300
Pavir.8NG223900 Pavir.8NG224300 Pavir.8NG224900 Pavir.8NG225900 Pavir.8NG226000 Pavir.8NG226400 Pavir.8NG227700 Pavir.8NG228100 Pavir.8NG228300 Pavir.8NG230300 Pavir.8NG231000 Pavir.8NG231100 Pavir.8NG231600 Pavir.8NG232500 Pavir.8NG233000 Pavir.8NG234800 Pavir.8NG234900 Pavir.8NG235600 Pavir.8NG236100 Pavir.8NG236200 Pavir.8NG236500 Pavir.8NG237000 Pavir.8NG237100 Pavir.8NG237200 Pavir.8NG237300
Pavir.8NG237700 Pavir.8NG237800 Pavir.8NG237900 Pavir.8NG239100 Pavir.8NG239600 Pavir.8NG239800 Pavir.8NG240300 Pavir.8NG241200 Pavir.8NG241900 Pavir.8NG242800 Pavir.8NG243800 Pavir.8NG244500 Pavir.8NG244700 Pavir.8NG244800 Pavir.8NG244900 Pavir.8NG247400 Pavir.8NG248300 Pavir.8NG248500 Pavir.8NG248700 Pavir.8NG249400 Pavir.8NG249600 Pavir.8NG249800 Pavir.8NG250100 Pavir.8NG250200 Pavir.8NG250400
Pavir.8NG251700 Pavir.8NG251800 Pavir.8NG254200 Pavir.8NG254700 Pavir.8NG254800 Pavir.8NG257700 Pavir.8NG257900 Pavir.8NG259900 Pavir.8NG260600 Pavir.8NG261600 Pavir.8NG262100 Pavir.8NG262200 Pavir.8NG264100 Pavir.8NG264300 Pavir.8NG264400 Pavir.8NG264700 Pavir.8NG266700 Pavir.8NG267300 Pavir.8NG267600 Pavir.8NG268200 Pavir.8NG269800 Pavir.8NG271400 Pavir.8NG271600 Pavir.8NG271700 Pavir.8NG272200
Pavir.8NG272500 Pavir.8NG273000 Pavir.8NG273500 Pavir.8NG273600 Pavir.8NG273700 Pavir.8NG273800 Pavir.8NG273900 Pavir.8NG274900 Pavir.8NG275100 Pavir.8NG275800 Pavir.8NG275900 Pavir.8NG277400 Pavir.8NG277800 Pavir.8NG278100 Pavir.8NG279300 Pavir.8NG279400 Pavir.8NG279700 Pavir.8NG280100 Pavir.8NG280600 Pavir.8NG281700 Pavir.8NG281800 Pavir.8NG282000 Pavir.8NG283200 Pavir.8NG283500 Pavir.8NG283900
Pavir.8NG284500 Pavir.8NG285100 Pavir.8NG285400 Pavir.8NG286900 Pavir.8NG293200 Pavir.8NG294500 Pavir.8NG294900 Pavir.8NG295000 Pavir.8NG295900 Pavir.8NG297600 Pavir.8NG298000 Pavir.8NG298300 Pavir.8NG298400 Pavir.8NG300300 Pavir.8NG300500 Pavir.8NG303600 Pavir.8NG304700 Pavir.8NG304800 Pavir.8NG304900 Pavir.8NG305500 Pavir.8NG305900 Pavir.8NG306400 Pavir.8NG307800 Pavir.8NG308100 Pavir.8NG308200
Pavir.8NG308700 Pavir.8NG308800 Pavir.8NG309000 Pavir.8NG309100 Pavir.8NG309200 Pavir.8NG310000 Pavir.8NG310900 Pavir.8NG311400 Pavir.8NG313200 Pavir.8NG313400 Pavir.8NG313700 Pavir.8NG313900 Pavir.8NG314500 Pavir.8NG315200 Pavir.8NG315400 Pavir.8NG315700 Pavir.8NG316500 Pavir.8NG317400 Pavir.8NG318000 Pavir.8NG318600 Pavir.8NG319900 Pavir.8NG320000 Pavir.8NG320200 Pavir.8NG321900 Pavir.8NG322800
Pavir.8NG323200 Pavir.8NG323700 Pavir.8NG324500 Pavir.8NG326600 Pavir.8NG326900 Pavir.8NG327000 Pavir.8NG327400 Pavir.8NG331000 Pavir.8NG331900 Pavir.8NG332100 Pavir.8NG332500 Pavir.8NG333400 Pavir.8NG334700 Pavir.8NG335100 Pavir.8NG335200 Pavir.8NG336000 Pavir.8NG336200 Pavir.8NG336300 Pavir.8NG336800 Pavir.8NG337600 Pavir.8NG338300 Pavir.8NG338900 Pavir.8NG339100 Pavir.8NG339200 Pavir.8NG339600
Pavir.8NG339700 Pavir.8NG339800 Pavir.8NG339900 Pavir.8NG340000 Pavir.8NG340800 Pavir.8NG341000 Pavir.8NG341100 Pavir.8NG341400 Pavir.8NG342000 Pavir.8NG342100 Pavir.8NG343300 Pavir.8NG343600 Pavir.8NG343700 Pavir.8NG345500 Pavir.8NG346600 Pavir.8NG348100 Pavir.8NG348500 Pavir.8NG348800 Pavir.8NG348900 Pavir.8NG349200 Pavir.8NG349400 Pavir.8NG353000 Pavir.8NG353400 Pavir.8NG353500 Pavir.8NG354100
Pavir.8NG354600 Pavir.9KG000600 Pavir.9KG000800 Pavir.9KG001100 Pavir.9KG001200 Pavir.9KG001500 Pavir.9KG001600 Pavir.9KG002700 Pavir.9KG002900 Pavir.9KG004800 Pavir.9KG005100 Pavir.9KG005200 Pavir.9KG005400 Pavir.9KG006200 Pavir.9KG006700 Pavir.9KG007000 Pavir.9KG007900 Pavir.9KG008300 Pavir.9KG008500 Pavir.9KG008700 Pavir.9KG008800 Pavir.9KG009200 Pavir.9KG009400 Pavir.9KG010000 Pavir.9KG010400
Pavir.9KG010800 Pavir.9KG011300 Pavir.9KG011400 Pavir.9KG011500 Pavir.9KG011800 Pavir.9KG012000 Pavir.9KG012700 Pavir.9KG013200 Pavir.9KG013500 Pavir.9KG013700 Pavir.9KG014700 Pavir.9KG015700 Pavir.9KG015900 Pavir.9KG016000 Pavir.9KG016200 Pavir.9KG016300 Pavir.9KG016500 Pavir.9KG016900 Pavir.9KG017200 Pavir.9KG017300 Pavir.9KG017400 Pavir.9KG017600 Pavir.9KG018700 Pavir.9KG019000 Pavir.9KG019100
Pavir.9KG019200 Pavir.9KG020200 Pavir.9KG020300 Pavir.9KG020600 Pavir.9KG020700 Pavir.9KG021700 Pavir.9KG023700 Pavir.9KG024500 Pavir.9KG024800 Pavir.9KG025200 Pavir.9KG025700 Pavir.9KG026000 Pavir.9KG026200 Pavir.9KG026500 Pavir.9KG026700 Pavir.9KG026900 Pavir.9KG027600 Pavir.9KG027800 Pavir.9KG027900 Pavir.9KG028000 Pavir.9KG028600 Pavir.9KG028900 Pavir.9KG029000 Pavir.9KG029100 Pavir.9KG029700
Pavir.9KG030000 Pavir.9KG030200 Pavir.9KG030300 Pavir.9KG032100 Pavir.9KG032300 Pavir.9KG032500 Pavir.9KG033300 Pavir.9KG035900 Pavir.9KG036000 Pavir.9KG036400 Pavir.9KG036700 Pavir.9KG036800 Pavir.9KG038300 Pavir.9KG038400 Pavir.9KG038600 Pavir.9KG038700 Pavir.9KG039300 Pavir.9KG039500 Pavir.9KG039600 Pavir.9KG040400 Pavir.9KG040800 Pavir.9KG041200 Pavir.9KG041400 Pavir.9KG041700 Pavir.9KG042500
Pavir.9KG042600 Pavir.9KG042700 Pavir.9KG043000 Pavir.9KG043500 Pavir.9KG043700 Pavir.9KG044700 Pavir.9KG045900 Pavir.9KG046000 Pavir.9KG046800 Pavir.9KG047200 Pavir.9KG048000 Pavir.9KG048100 Pavir.9KG048600 Pavir.9KG048900 Pavir.9KG049100 Pavir.9KG049800 Pavir.9KG049900 Pavir.9KG050700 Pavir.9KG050800 Pavir.9KG051700 Pavir.9KG052400 Pavir.9KG053000 Pavir.9KG053200 Pavir.9KG054100 Pavir.9KG054500
Pavir.9KG056300 Pavir.9KG056400 Pavir.9KG057100 Pavir.9KG057400 Pavir.9KG058100 Pavir.9KG058300 Pavir.9KG059500 Pavir.9KG059600 Pavir.9KG061100 Pavir.9KG061200 Pavir.9KG061300 Pavir.9KG062500 Pavir.9KG063200 Pavir.9KG063300 Pavir.9KG063500 Pavir.9KG064500 Pavir.9KG064600 Pavir.9KG065100 Pavir.9KG065600 Pavir.9KG065700 Pavir.9KG066100 Pavir.9KG066300 Pavir.9KG066400 Pavir.9KG067100 Pavir.9KG067200
Pavir.9KG068100 Pavir.9KG068300 Pavir.9KG068500 Pavir.9KG069400 Pavir.9KG069900 Pavir.9KG070700 Pavir.9KG071400 Pavir.9KG071500 Pavir.9KG071800 Pavir.9KG072200 Pavir.9KG072800 Pavir.9KG072900 Pavir.9KG073000 Pavir.9KG073100 Pavir.9KG073400 Pavir.9KG073700 Pavir.9KG074300 Pavir.9KG074400 Pavir.9KG074700 Pavir.9KG075000 Pavir.9KG075100 Pavir.9KG075800 Pavir.9KG076000 Pavir.9KG076400 Pavir.9KG076700
Pavir.9KG077900 Pavir.9KG078400 Pavir.9KG078900 Pavir.9KG079300 Pavir.9KG079400 Pavir.9KG079600 Pavir.9KG080300 Pavir.9KG080400 Pavir.9KG080700 Pavir.9KG081400 Pavir.9KG082200 Pavir.9KG082900 Pavir.9KG083800 Pavir.9KG084100 Pavir.9KG084600 Pavir.9KG085400 Pavir.9KG086100 Pavir.9KG086500 Pavir.9KG086600 Pavir.9KG086700 Pavir.9KG087100 Pavir.9KG088200 Pavir.9KG088900 Pavir.9KG090200 Pavir.9KG091800
Pavir.9KG091900 Pavir.9KG092400 Pavir.9KG093200 Pavir.9KG093400 Pavir.9KG093500 Pavir.9KG093800 Pavir.9KG094100 Pavir.9KG094300 Pavir.9KG094500 Pavir.9KG094600 Pavir.9KG095000 Pavir.9KG095100 Pavir.9KG096900 Pavir.9KG098300 Pavir.9KG098600 Pavir.9KG098700 Pavir.9KG099100 Pavir.9KG099200 Pavir.9KG099500 Pavir.9KG099600 Pavir.9KG099700 Pavir.9KG100300 Pavir.9KG101900 Pavir.9KG103700 Pavir.9KG104200
Pavir.9KG104500 Pavir.9KG104700 Pavir.9KG104800 Pavir.9KG106500 Pavir.9KG106700 Pavir.9KG107400 Pavir.9KG107900 Pavir.9KG108200 Pavir.9KG109200 Pavir.9KG109300 Pavir.9KG109400 Pavir.9KG110300 Pavir.9KG110600 Pavir.9KG111700 Pavir.9KG112400 Pavir.9KG113800 Pavir.9KG113900 Pavir.9KG114000 Pavir.9KG114100 Pavir.9KG114300 Pavir.9KG114400 Pavir.9KG114600 Pavir.9KG115100 Pavir.9KG115500 Pavir.9KG115600
Pavir.9KG115700 Pavir.9KG115800 Pavir.9KG115900 Pavir.9KG116000 Pavir.9KG116100 Pavir.9KG116400 Pavir.9KG118000 Pavir.9KG118400 Pavir.9KG119100 Pavir.9KG119300 Pavir.9KG119700 Pavir.9KG119900 Pavir.9KG122400 Pavir.9KG122900 Pavir.9KG123000 Pavir.9KG123200 Pavir.9KG123900 Pavir.9KG124000 Pavir.9KG124100 Pavir.9KG124500 Pavir.9KG124600 Pavir.9KG124700 Pavir.9KG125300 Pavir.9KG125700 Pavir.9KG125800
Pavir.9KG125900 Pavir.9KG126900 Pavir.9KG127200 Pavir.9KG128100 Pavir.9KG128700 Pavir.9KG129300 Pavir.9KG129700 Pavir.9KG129900 Pavir.9KG130200 Pavir.9KG130800 Pavir.9KG131800 Pavir.9KG132000 Pavir.9KG132300 Pavir.9KG132400 Pavir.9KG132900 Pavir.9KG134200 Pavir.9KG135200 Pavir.9KG135300 Pavir.9KG135400 Pavir.9KG135500 Pavir.9KG135700 Pavir.9KG136400 Pavir.9KG136700 Pavir.9KG137100 Pavir.9KG137800
Pavir.9KG138300 Pavir.9KG138600 Pavir.9KG139300 Pavir.9KG139400 Pavir.9KG140300 Pavir.9KG140700 Pavir.9KG141100 Pavir.9KG142400 Pavir.9KG142500 Pavir.9KG142700 Pavir.9KG143400 Pavir.9KG144000 Pavir.9KG144800 Pavir.9KG145100 Pavir.9KG147000 Pavir.9KG147800 Pavir.9KG148200 Pavir.9KG148500 Pavir.9KG148900 Pavir.9KG149000 Pavir.9KG149100 Pavir.9KG149800 Pavir.9KG151300 Pavir.9KG151400 Pavir.9KG151500
Pavir.9KG152400 Pavir.9KG153300 Pavir.9KG154300 Pavir.9KG154600 Pavir.9KG155100 Pavir.9KG155200 Pavir.9KG155600 Pavir.9KG155800 Pavir.9KG156600 Pavir.9KG156900 Pavir.9KG157400 Pavir.9KG158200 Pavir.9KG158500 Pavir.9KG158900 Pavir.9KG159000 Pavir.9KG159200 Pavir.9KG159600 Pavir.9KG160000 Pavir.9KG160100 Pavir.9KG161500 Pavir.9KG161600 Pavir.9KG162000 Pavir.9KG163000 Pavir.9KG163300 Pavir.9KG163700
Pavir.9KG164400 Pavir.9KG164500 Pavir.9KG164700 Pavir.9KG165200 Pavir.9KG165300 Pavir.9KG166000 Pavir.9KG166100 Pavir.9KG167000 Pavir.9KG168900 Pavir.9KG169100 Pavir.9KG169800 Pavir.9KG170100 Pavir.9KG170700 Pavir.9KG171100 Pavir.9KG171300 Pavir.9KG171700 Pavir.9KG171800 Pavir.9KG172000 Pavir.9KG172600 Pavir.9KG172900 Pavir.9KG173400 Pavir.9KG173700 Pavir.9KG174600 Pavir.9KG175000 Pavir.9KG176200
Pavir.9KG176400 Pavir.9KG177000 Pavir.9KG177300 Pavir.9KG177500 Pavir.9KG178300 Pavir.9KG178500 Pavir.9KG178600 Pavir.9KG179500 Pavir.9KG179800 Pavir.9KG181000 Pavir.9KG181100 Pavir.9KG181200 Pavir.9KG181300 Pavir.9KG181700 Pavir.9KG181800 Pavir.9KG182400 Pavir.9KG182700 Pavir.9KG183700 Pavir.9KG184100 Pavir.9KG184600 Pavir.9KG185200 Pavir.9KG185400 Pavir.9KG187600 Pavir.9KG188100 Pavir.9KG189000
Pavir.9KG189400 Pavir.9KG190700 Pavir.9KG192200 Pavir.9KG192900 Pavir.9KG193000 Pavir.9KG193100 Pavir.9KG193400 Pavir.9KG193500 Pavir.9KG193800 Pavir.9KG194000 Pavir.9KG195000 Pavir.9KG196300 Pavir.9KG196600 Pavir.9KG196900 Pavir.9KG197200 Pavir.9KG198000 Pavir.9KG198200 Pavir.9KG198500 Pavir.9KG198600 Pavir.9KG198900 Pavir.9KG199000 Pavir.9KG199400 Pavir.9KG199800 Pavir.9KG200500 Pavir.9KG200600
Pavir.9KG201000 Pavir.9KG201400 Pavir.9KG202900 Pavir.9KG204500 Pavir.9KG205100 Pavir.9KG205700 Pavir.9KG205800 Pavir.9KG206100 Pavir.9KG206200 Pavir.9KG206500 Pavir.9KG207300 Pavir.9KG207700 Pavir.9KG208100 Pavir.9KG208300 Pavir.9KG209100 Pavir.9KG209200 Pavir.9KG209400 Pavir.9KG209900 Pavir.9KG210700 Pavir.9KG211400 Pavir.9KG212600 Pavir.9KG213600 Pavir.9KG213700 Pavir.9KG214300 Pavir.9KG214700
Pavir.9KG214800 Pavir.9KG214900 Pavir.9KG215200 Pavir.9KG215500 Pavir.9KG216000 Pavir.9KG216300 Pavir.9KG216700 Pavir.9KG216900 Pavir.9KG219200 Pavir.9KG220800 Pavir.9KG222100 Pavir.9KG222200 Pavir.9KG222800 Pavir.9KG223200 Pavir.9KG223300 Pavir.9KG223400 Pavir.9KG225400 Pavir.9KG225800 Pavir.9KG225900 Pavir.9KG226200 Pavir.9KG227000 Pavir.9KG227400 Pavir.9KG227800 Pavir.9KG227900 Pavir.9KG228400
Pavir.9KG229300 Pavir.9KG229400 Pavir.9KG230300 Pavir.9KG230400 Pavir.9KG230500 Pavir.9KG231000 Pavir.9KG231100 Pavir.9KG232300 Pavir.9KG233300 Pavir.9KG234000 Pavir.9KG234200 Pavir.9KG234300 Pavir.9KG234600 Pavir.9KG235300 Pavir.9KG235400 Pavir.9KG236200 Pavir.9KG236500 Pavir.9KG237300 Pavir.9KG237800 Pavir.9KG238300 Pavir.9KG239200 Pavir.9KG239400 Pavir.9KG239500 Pavir.9KG239800 Pavir.9KG240200
Pavir.9KG240400 Pavir.9KG241300 Pavir.9KG242600 Pavir.9KG242700 Pavir.9KG243400 Pavir.9KG243600 Pavir.9KG244300 Pavir.9KG244400 Pavir.9KG244500 Pavir.9KG244600 Pavir.9KG244900 Pavir.9KG245100 Pavir.9KG246600 Pavir.9KG246800 Pavir.9KG247700 Pavir.9KG248500 Pavir.9KG249600 Pavir.9KG249900 Pavir.9KG250200 Pavir.9KG251500 Pavir.9KG252000 Pavir.9KG252100 Pavir.9KG252500 Pavir.9KG252600 Pavir.9KG252700
Pavir.9KG253200 Pavir.9KG253600 Pavir.9KG253900 Pavir.9KG254000 Pavir.9KG254900 Pavir.9KG255000 Pavir.9KG255400 Pavir.9KG260100 Pavir.9KG260400 Pavir.9KG262200 Pavir.9KG262300 Pavir.9KG262400 Pavir.9KG263000 Pavir.9KG263600 Pavir.9KG264000 Pavir.9KG264500 Pavir.9KG266600 Pavir.9KG266700 Pavir.9KG266800 Pavir.9KG267000 Pavir.9KG267100 Pavir.9KG267800 Pavir.9KG267900 Pavir.9KG269400 Pavir.9KG270600
Pavir.9KG272500 Pavir.9KG272800 Pavir.9KG273500 Pavir.9KG273700 Pavir.9KG273900 Pavir.9KG274000 Pavir.9KG274100 Pavir.9KG275000 Pavir.9KG275200 Pavir.9KG275600 Pavir.9KG275900 Pavir.9KG276600 Pavir.9KG276800 Pavir.9KG276900 Pavir.9KG277300 Pavir.9KG278200 Pavir.9KG278300 Pavir.9KG278400 Pavir.9KG279500 Pavir.9KG279600 Pavir.9KG281200 Pavir.9KG281300 Pavir.9KG281400 Pavir.9KG281700 Pavir.9KG281800
Pavir.9KG282300 Pavir.9KG282400 Pavir.9KG284200 Pavir.9KG284600 Pavir.9KG284900 Pavir.9KG285000 Pavir.9KG285900 Pavir.9KG286800 Pavir.9KG287700 Pavir.9KG288800 Pavir.9KG289800 Pavir.9KG289900 Pavir.9KG290100 Pavir.9KG290300 Pavir.9KG290600 Pavir.9KG291000 Pavir.9KG291100 Pavir.9KG291300 Pavir.9KG292500 Pavir.9KG292700 Pavir.9KG293300 Pavir.9KG293500 Pavir.9KG293600 Pavir.9KG293900 Pavir.9KG295000
Pavir.9KG295200 Pavir.9KG296400 Pavir.9KG296600 Pavir.9KG296800 Pavir.9KG296900 Pavir.9KG297900 Pavir.9KG298400 Pavir.9KG299000 Pavir.9KG299100 Pavir.9KG299800 Pavir.9KG299900 Pavir.9KG300300 Pavir.9KG300700 Pavir.9KG300800 Pavir.9KG301600 Pavir.9KG301700 Pavir.9KG302000 Pavir.9KG302100 Pavir.9KG302500 Pavir.9KG302700 Pavir.9KG302800 Pavir.9KG302900 Pavir.9KG303100 Pavir.9KG303200 Pavir.9KG305100
Pavir.9KG305600 Pavir.9KG305800 Pavir.9KG306100 Pavir.9KG307200 Pavir.9KG307600 Pavir.9KG307700 Pavir.9KG308500 Pavir.9KG308600 Pavir.9KG309100 Pavir.9KG310500 Pavir.9KG310800 Pavir.9KG311300 Pavir.9KG311400 Pavir.9KG312000 Pavir.9KG312400 Pavir.9KG312600 Pavir.9KG312900 Pavir.9KG313600 Pavir.9KG314800 Pavir.9KG314900 Pavir.9KG315000 Pavir.9KG316100 Pavir.9KG316200 Pavir.9KG317200 Pavir.9KG317400
Pavir.9KG317900 Pavir.9KG318000 Pavir.9KG318100 Pavir.9KG319600 Pavir.9KG319800 Pavir.9KG320300 Pavir.9KG320500 Pavir.9KG321500 Pavir.9KG322800 Pavir.9KG322900 Pavir.9KG323300 Pavir.9KG323400 Pavir.9KG323500 Pavir.9KG324000 Pavir.9KG325900 Pavir.9KG326300 Pavir.9KG327300 Pavir.9KG327400 Pavir.9KG327800 Pavir.9KG328300 Pavir.9KG330200 Pavir.9KG330300 Pavir.9KG333000 Pavir.9KG333300 Pavir.9KG333700
Pavir.9KG333800 Pavir.9KG335100 Pavir.9KG335600 Pavir.9KG336100 Pavir.9KG336300 Pavir.9KG337000 Pavir.9KG337100 Pavir.9KG337200 Pavir.9KG337300 Pavir.9KG337700 Pavir.9KG338700 Pavir.9KG339200 Pavir.9KG339300 Pavir.9KG341200 Pavir.9KG341300 Pavir.9KG341900 Pavir.9KG343000 Pavir.9KG344800 Pavir.9KG344900 Pavir.9KG345000 Pavir.9KG345500 Pavir.9KG346000 Pavir.9KG347900 Pavir.9KG348000 Pavir.9KG349100
Pavir.9KG349600 Pavir.9KG349700 Pavir.9KG349900 Pavir.9KG350400 Pavir.9KG351600 Pavir.9KG352500 Pavir.9KG352700 Pavir.9KG353100 Pavir.9KG353300 Pavir.9KG353400 Pavir.9KG353500 Pavir.9KG353900 Pavir.9KG355500 Pavir.9KG356100 Pavir.9KG356300 Pavir.9KG356700 Pavir.9KG358900 Pavir.9KG359200 Pavir.9KG359300 Pavir.9KG359500 Pavir.9KG359600 Pavir.9KG360400 Pavir.9KG361300 Pavir.9KG362100 Pavir.9KG362400
Pavir.9KG362500 Pavir.9KG362700 Pavir.9KG363100 Pavir.9KG363200 Pavir.9KG364500 Pavir.9KG365300 Pavir.9KG365900 Pavir.9KG366100 Pavir.9KG367100 Pavir.9KG367600 Pavir.9KG367700 Pavir.9KG367900 Pavir.9KG369500 Pavir.9KG369800 Pavir.9KG369900 Pavir.9KG370200 Pavir.9KG371300 Pavir.9KG371400 Pavir.9KG371900 Pavir.9KG372000 Pavir.9KG372400 Pavir.9KG372900 Pavir.9KG373000 Pavir.9KG373700 Pavir.9KG374700
Pavir.9KG375000 Pavir.9KG375400 Pavir.9KG375900 Pavir.9KG376500 Pavir.9KG377100 Pavir.9KG377400 Pavir.9KG378300 Pavir.9KG380000 Pavir.9KG382500 Pavir.9KG383000 Pavir.9KG383100 Pavir.9KG383200 Pavir.9KG383400 Pavir.9KG383500 Pavir.9KG384800 Pavir.9KG384900 Pavir.9KG385000 Pavir.9KG385200 Pavir.9KG385500 Pavir.9KG386300 Pavir.9KG386500 Pavir.9KG386700 Pavir.9KG387100 Pavir.9KG387200 Pavir.9KG387800
Pavir.9KG388000 Pavir.9KG388800 Pavir.9KG390000 Pavir.9KG390200 Pavir.9KG390600 Pavir.9KG390800 Pavir.9KG392000 Pavir.9KG392500 Pavir.9KG392600 Pavir.9KG393000 Pavir.9KG393200 Pavir.9KG393500 Pavir.9KG394700 Pavir.9KG396000 Pavir.9KG396800 Pavir.9KG397500 Pavir.9KG397800 Pavir.9KG398000 Pavir.9KG398200 Pavir.9KG399400 Pavir.9KG400600 Pavir.9KG400700 Pavir.9KG400800 Pavir.9KG402000 Pavir.9KG402600
Pavir.9KG402800 Pavir.9KG403100 Pavir.9KG403900 Pavir.9KG405200 Pavir.9KG405800 Pavir.9KG405900 Pavir.9KG406000 Pavir.9KG406100 Pavir.9KG406800 Pavir.9KG406900 Pavir.9KG407000 Pavir.9KG408300 Pavir.9KG408600 Pavir.9KG408800 Pavir.9KG409700 Pavir.9KG409800 Pavir.9KG409900 Pavir.9KG410000 Pavir.9KG410100 Pavir.9KG410200 Pavir.9KG410600 Pavir.9KG410800 Pavir.9KG411300 Pavir.9KG411500 Pavir.9KG411800
Pavir.9KG411900 Pavir.9KG412200 Pavir.9KG412300 Pavir.9KG413100 Pavir.9KG414000 Pavir.9KG414100 Pavir.9KG414300 Pavir.9KG414500 Pavir.9KG414800 Pavir.9KG415500 Pavir.9KG415800 Pavir.9KG415900 Pavir.9KG416300 Pavir.9KG416700 Pavir.9KG417100 Pavir.9KG418000 Pavir.9KG418600 Pavir.9KG419900 Pavir.9KG420500 Pavir.9KG421600 Pavir.9KG421800 Pavir.9KG422700 Pavir.9KG424700 Pavir.9KG425400 Pavir.9KG426200
Pavir.9KG426700 Pavir.9KG426900 Pavir.9KG427000 Pavir.9KG427200 Pavir.9KG427300 Pavir.9KG427400 Pavir.9KG427500 Pavir.9KG428500 Pavir.9KG428800 Pavir.9KG429100 Pavir.9KG429200 Pavir.9KG429400 Pavir.9KG430900 Pavir.9KG431100 Pavir.9KG431200 Pavir.9KG431300 Pavir.9KG431900 Pavir.9KG432000 Pavir.9KG432400 Pavir.9KG433200 Pavir.9KG433700 Pavir.9KG434600 Pavir.9KG436400 Pavir.9KG436800 Pavir.9KG436900
Pavir.9KG437200 Pavir.9KG437300 Pavir.9KG437400 Pavir.9KG437600 Pavir.9KG437700 Pavir.9KG437800 Pavir.9KG438300 Pavir.9KG439000 Pavir.9KG439400 Pavir.9KG440100 Pavir.9KG440800 Pavir.9KG442100 Pavir.9KG442400 Pavir.9KG442500 Pavir.9KG443400 Pavir.9KG443700 Pavir.9KG444300 Pavir.9KG444500 Pavir.9KG445100 Pavir.9KG445200 Pavir.9KG445300 Pavir.9KG445800 Pavir.9KG445900 Pavir.9KG446500 Pavir.9KG446600
Pavir.9KG446900 Pavir.9KG447400 Pavir.9KG448600 Pavir.9KG449500 Pavir.9KG449700 Pavir.9KG449800 Pavir.9KG450000 Pavir.9KG450100 Pavir.9KG450500 Pavir.9KG450700 Pavir.9KG450800 Pavir.9KG451000 Pavir.9KG452000 Pavir.9KG452200 Pavir.9KG452700 Pavir.9KG452800 Pavir.9KG453000 Pavir.9KG453300 Pavir.9KG453400 Pavir.9KG453600 Pavir.9KG454200 Pavir.9KG454400 Pavir.9KG455000 Pavir.9KG455100 Pavir.9KG455500
Pavir.9KG455600 Pavir.9KG455700 Pavir.9KG455800 Pavir.9KG456000 Pavir.9KG456100 Pavir.9KG456200 Pavir.9KG456400 Pavir.9KG456800 Pavir.9KG457400 Pavir.9KG457700 Pavir.9KG457800 Pavir.9KG458700 Pavir.9KG459200 Pavir.9KG459400 Pavir.9KG459600 Pavir.9KG460000 Pavir.9KG461200 Pavir.9KG461600 Pavir.9KG462400 Pavir.9KG462700 Pavir.9KG462800 Pavir.9KG465200 Pavir.9KG465600 Pavir.9KG465700 Pavir.9KG465800
Pavir.9KG465900 Pavir.9KG466400 Pavir.9KG466500 Pavir.9KG466700 Pavir.9KG467400 Pavir.9KG467900 Pavir.9KG469200 Pavir.9KG469300 Pavir.9KG469900 Pavir.9KG470600 Pavir.9KG470800 Pavir.9KG470900 Pavir.9KG471000 Pavir.9KG472400 Pavir.9KG473000 Pavir.9KG473500 Pavir.9KG473800 Pavir.9KG474100 Pavir.9KG474200 Pavir.9KG474300 Pavir.9KG474400 Pavir.9KG475900 Pavir.9KG476600 Pavir.9KG478200 Pavir.9KG479800
Pavir.9KG480800 Pavir.9KG481300 Pavir.9KG481800 Pavir.9KG481900 Pavir.9KG482100 Pavir.9KG482400 Pavir.9KG484000 Pavir.9KG484100 Pavir.9KG484300 Pavir.9KG484400 Pavir.9KG484800 Pavir.9KG484900 Pavir.9KG485600 Pavir.9KG485800 Pavir.9KG487300 Pavir.9KG487400 Pavir.9KG488600 Pavir.9KG488800 Pavir.9KG488900 Pavir.9KG489000 Pavir.9KG489800 Pavir.9KG489900 Pavir.9KG490100 Pavir.9KG491500 Pavir.9KG491900
Pavir.9KG492100 Pavir.9KG492400 Pavir.9KG493500 Pavir.9KG494100 Pavir.9KG495700 Pavir.9KG495900 Pavir.9KG496000 Pavir.9KG496200 Pavir.9KG496300 Pavir.9KG496900 Pavir.9KG497200 Pavir.9KG497400 Pavir.9KG497600 Pavir.9KG498400 Pavir.9KG498900 Pavir.9KG499100 Pavir.9KG499200 Pavir.9KG499800 Pavir.9KG500300 Pavir.9KG500400 Pavir.9KG501500 Pavir.9KG501700 Pavir.9KG502800 Pavir.9KG503000 Pavir.9KG504600
Pavir.9KG505500 Pavir.9KG505600 Pavir.9KG505900 Pavir.9KG506000 Pavir.9KG506600 Pavir.9KG507300 Pavir.9KG507900 Pavir.9KG508000 Pavir.9KG508200 Pavir.9KG508500 Pavir.9KG508900 Pavir.9KG509000 Pavir.9KG509400 Pavir.9KG510200 Pavir.9KG510700 Pavir.9KG510900 Pavir.9KG511100 Pavir.9KG512400 Pavir.9KG513400 Pavir.9KG513700 Pavir.9KG515200 Pavir.9KG515300 Pavir.9KG516300 Pavir.9KG516400 Pavir.9KG516700
Pavir.9KG517000 Pavir.9KG518200 Pavir.9KG519100 Pavir.9KG519200 Pavir.9KG520400 Pavir.9KG520700 Pavir.9KG522500 Pavir.9KG522700 Pavir.9KG523000 Pavir.9KG523200 Pavir.9KG523300 Pavir.9KG524600 Pavir.9KG525500 Pavir.9KG526700 Pavir.9KG527000 Pavir.9KG527400 Pavir.9KG527600 Pavir.9KG528000 Pavir.9KG528200 Pavir.9KG528500 Pavir.9KG529100 Pavir.9KG530100 Pavir.9KG530200 Pavir.9KG530700 Pavir.9KG530900
Pavir.9KG531200 Pavir.9KG532200 Pavir.9KG532400 Pavir.9KG532600 Pavir.9KG532900 Pavir.9KG534500 Pavir.9KG534800 Pavir.9KG535800 Pavir.9KG537200 Pavir.9KG537300 Pavir.9KG537400 Pavir.9KG537500 Pavir.9KG538500 Pavir.9KG538600 Pavir.9KG538700 Pavir.9KG538800 Pavir.9KG539900 Pavir.9KG540400 Pavir.9KG540500 Pavir.9KG540800 Pavir.9KG541900 Pavir.9KG542700 Pavir.9KG543000 Pavir.9KG543900 Pavir.9KG544100
Pavir.9KG544300 Pavir.9KG544800 Pavir.9KG544900 Pavir.9KG545400 Pavir.9KG546900 Pavir.9KG547800 Pavir.9KG548600 Pavir.9KG549100 Pavir.9KG549200 Pavir.9KG549600 Pavir.9KG549800 Pavir.9KG549900 Pavir.9KG550000 Pavir.9KG550800 Pavir.9KG551300 Pavir.9KG551400 Pavir.9KG551500 Pavir.9KG551700 Pavir.9KG552100 Pavir.9KG552400 Pavir.9KG552700 Pavir.9KG552800 Pavir.9KG553400 Pavir.9KG553600 Pavir.9KG553700
Pavir.9KG554300 Pavir.9KG554400 Pavir.9KG556400 Pavir.9KG557200 Pavir.9KG558200 Pavir.9KG558800 Pavir.9KG558900 Pavir.9KG560300 Pavir.9KG560800 Pavir.9KG561700 Pavir.9KG561800 Pavir.9KG562100 Pavir.9KG562500 Pavir.9KG563600 Pavir.9KG564800 Pavir.9KG565100 Pavir.9KG565300 Pavir.9KG565500 Pavir.9KG565600 Pavir.9KG565800 Pavir.9KG565900 Pavir.9KG566300 Pavir.9KG566400 Pavir.9KG566500 Pavir.9KG566900
Pavir.9KG567300 Pavir.9KG567400 Pavir.9KG567500 Pavir.9KG567600 Pavir.9KG567900 Pavir.9KG568400 Pavir.9KG568700 Pavir.9KG570800 Pavir.9KG571400 Pavir.9KG571500 Pavir.9KG572000 Pavir.9KG572700 Pavir.9KG573000 Pavir.9KG573400 Pavir.9KG574500 Pavir.9KG575200 Pavir.9KG575300 Pavir.9KG576200 Pavir.9KG576700 Pavir.9KG577000 Pavir.9KG577100 Pavir.9KG577600 Pavir.9KG579500 Pavir.9KG579600 Pavir.9KG579700

Regulon: Pavir.2KG115600 targets
